# multiple familial trichoepithelioma 1

Organism: Mus musculus
Source: Rat Genome Database disease ontology annotations
Evidence codes: ISO sequence orthology

A facial dermatosis that has material basis in heterozygous mutation in the CYLD gene on chromosome 16q12.

Genes annotated directly (1):
- Cyld (CYLD lysine 63 deubiquitinase): ISO from OMIM; ISO from ClinVar PMID:10835629

Identifier: DOID:0061187
Synonyms: Brooke-Fordyce trichoepitheliomas; EAC; epithelioma adenoides cysticum of Brooke; hereditary multiple benign cystic epithelioma; MFT1
Parent terms: is a autosomal dominant disease; is a facial dermatosis
